A KEGG organism pathway
Organism: Rouxiella badensis subsp. acadiensis (Prokaryotes > Bacteria > Enterobacteria > Rouxiella)
Projected from a reference pathway through KEGG orthologs, so not all of it need apply to this organism.

Reactions:
- D-Glucose 1-phosphate => dTDP-glucose. dTTP + D-Glucose 1-phosphate <=> Diphosphate + dTDP-glucose (R02328, EC 2.7.7.24). Catalysed by glucose-1-phosphate thymidylyltransferase: rfbA (H2866_21160).
- dTDP-glucose => dTDP-4-oxo-6-deoxy-D-glucose. dTDP-glucose <=> dTDP-4-oxo-6-deoxy-D-glucose + H2O (R06513, EC 4.2.1.46). Catalysed by dTDP-glucose 4,6-dehydratase: rfbB (H2866_21155).

This pathway is Acarbose and validamycin biosynthesis - Rouxiella badensis subsp. acadiensis.
KEGG pathway rbad00525
Class: Metabolism > Biosynthesis of other secondary metabolites
